# Taurine and hypotaurine metabolism - Nitrosospira multiformis
KEGG pathway nmu00430
Organism: Nitrosospira multiformis (Prokaryotes > Bacteria > Betaproteobacteria > Nitrosospira)
The steps and any description are KEGG's general ones. This genome's genes are matched to them by orthology.
Class: Metabolism > Metabolism of other amino acids

## Reactions
Acetyl phosphate <=> Acetate. ATP + Acetate <=> ADP + Acetyl phosphate (R00315, EC 2.7.2.1). Catalysed by acetate kinase: Nmul_A0992.
L-Alanine <=> Pyruvate. L-Alanine + NAD+ + H2O <=> Pyruvate + Ammonia + NADH + H+ (R00396, EC 1.4.1.1). Catalysed by alanine dehydrogenase: Nmul_A1155.
